S-adenosyl-L-methionine biosynthesis in Pseudomonas laurylsulfatiphila

Class: Amino-acid biosynthesis. Proteins placed by automatic annotation (unreviewed entries).

Sub-pathway: S-adenosyl-L-methionine from L-methionine
Step 1 of 1: methionine adenosyltransferase (EC 2.5.1.6). Genes: metK (CD175_18995, A0A2S6FHP4)
  L-methionine + ATP + H2O = S-adenosyl-L-methionine + phosphate + diphosphate [RHEA:21080]
